MapMan bin: Phytohormone action > ethylene > biosynthesis > 1-aminocyclopropane-1-carboxylate (ACC) synthase
Species: Actinidia chinensis
Database: MapMan bin assignment (PLAZA 5.0)
Identifier: 11.5.1.1
Parent bin: Phytohormone action > ethylene > biosynthesis

Genes assigned to this bin (7):
- Actinidia10066
- Actinidia19591
- Actinidia11956
- Actinidia20157
- Actinidia25270
- Actinidia39732
- Actinidia28348
